A KEGG organism pathway
Organism: Ancylobacter sp. TS-1 (Prokaryotes > Bacteria > Alphaproteobacteria > Ancylobacter)
Derived from the reference map by orthology, which does not show that the pathway is active here.

[Interactions and regulation (reference wiring, genes placed by orthology)]
* GBB76_14400 [ptsI] activates GBB76_14395 [ptsH]/GBB76_14650 [ptsH] by phosphorylation.
* GBB76_14395 [ptsH]/GBB76_14650 [ptsH] activates GBB76_14645 [manXa] by phosphorylation.
* GBB76_14645 [manXa] is linked to D-Mannose 6-phosphate (relation type not given).
* D-Mannose is linked to GBB76_14645 [manXa] (relation type not given).
* Nitrogen is linked to ptsN (relation type not given).

[Genes]
* GBB76_14400: phosphoenolpyruvate--protein phosphotransferase [K08483; EC 2.7.3.9]
* GBB76_14395: HPr family phosphocarrier protein [K02784]
* GBB76_14650: HPr family phosphocarrier protein [K02784]
* GBB76_14645: PTS fructose transporter subunit IIA [K02793; EC 2.7.1.191]
* ptsP (GBB76_08195): phosphoenolpyruvate--protein phosphotransferase [K08484; EC 2.7.3.9]
* ptsN (GBB76_16665): PTS IIA-like nitrogen regulatory protein PtsN [K02806; EC 2.7.1.-]

This pathway is Phosphotransferase system (PTS) - Ancylobacter sp. TS-1.
KEGG pathway anc02060
Class: Environmental Information Processing > Membrane transport
